AGORA2 Oceanobacillus massiliensis str N diop: Respiration
Organism: Oceanobacillus massiliensis str N diop
11 reactions and 29 genes.
Reactions are grouped by the subsystem they have in other AGORA2 strains.

1. ATP synthase (four protons for one ATP) (ATPS4), EC 3.6.3.14
   ADP [cytoplasm] + 4 H+ [extracellular] + phosphate [cytoplasm] -> ATP [cytoplasm] + H2O [cytoplasm] + 3 H+ [cytoplasm]
   Genes: unknown gene and OMHG_RS03455 and OMHG_RS03485 and OMHG_RS03450 and unknown gene and OMHG_RS03460 and unknown gene and OMHG_RS03445 and OMHG_RS03465

2. cytochrome oxidase bd (ubiquinol-8: 2 protons) (CYTBD), EC 1.10.3.14
   2 H+ [cytoplasm] + 0.5 O2 [cytoplasm] + Ubiquinol-8 [cytoplasm] -> H2O [cytoplasm] + 2 H+ [extracellular] + Ubiquinone-8 [cytoplasm]
   Genes: (OMHG_RS09110 and OMHG_RS09105) or unknown genes and OMHG_RS11870) or (OMHG_RS09120 and unknown gene and OMHG_RS09115 and unknown genes and OMHG_RS12720)

3. menaquinol oxidase (7:2 protons) (CYTB_B3), EC 1.10.3.12
   4 H+ [cytoplasm] + Menaquinol 7 [cytoplasm] + 0.5 O2 [cytoplasm] -> H2O [cytoplasm] + 4 H+ [extracellular] + Menaquinone 7 [cytoplasm]
   Genes: unknown gene and OMHG_RS12730 and OMHG_RS12725 and OMHG_RS12715

4. Cytochrome-c reductase (menaquinol 7: 3 protons) (CYOR3), EC 1.10.2.2
   2 Ferricytochrome c [cytoplasm] + H+ [cytoplasm] + Menaquinol 7 [cytoplasm] <-> 2 Ferrocytochrome C [cytoplasm] + 3 H+ [extracellular] + Menaquinone 7 [cytoplasm]
   Genes: OMHG_RS10200 and OMHG_RS10195 and OMHG_RS10190

5. cytochrome-c oxidase (2 protons) (CYO1b), EC 1.9.3.1
   2 Ferrocytochrome C + 2 H+ + 0.5 O2 -> 2 Ferricytochrome c + H2O  (cytoplasm)
   Genes: OMHG_RS06955 or OMHG_RS06940 or OMHG_RS06950 or OMHG_RS06945

6. cytochrome-c oxidase (H+/e- = 2) (CYOO3), EC 1.9.3.1
   2 Ferrocytochrome C [cytoplasm] + 6 H+ [cytoplasm] + 0.5 O2 [cytoplasm] -> 2 Ferricytochrome c [cytoplasm] + H2O [cytoplasm] + 4 H+ [extracellular]
   Genes: OMHG_RS06945 and OMHG_RS06955 and OMHG_RS06940 and OMHG_RS06950

7. hydrogenase (ubiquinone-8: 2 protons) (HYD1), EC 1.12.99.6
   Hydrogen [cytoplasm] + 2 H+ [cytoplasm] + Ubiquinone-8 [cytoplasm] -> 2 H+ [extracellular] + Ubiquinol-8 [cytoplasm]
   Genes: unknown genes and OMHG_RS09105 and unknown genes

8. NADH dehydrogenase (ubiquinone-8 ) (NADH5), EC 1.6.5.3
   H+ + NADH + Ubiquinone-8 -> NAD+ + Ubiquinol-8  (cytoplasm)
   Genes: OMHG_RS04810 or OMHG_RS00510 or OMHG_RS07460 or OMHG_RS16760 or OMHG_RS17145 or OMHG_RS04220 or OMHG_RS07305

9. NADH dehydrogenase (demethylmenaquinone-8 & 0 protons) (NADH9), EC 1.6.5.3
   2-Demethylmenaquinone 8 + H+ + NADH -> 2-Demethylmenaquinol 8 + NAD+  (cytoplasm)
   Genes: OMHG_RS04220 or OMHG_RS17145 or OMHG_RS16760 or OMHG_RS07305 or OMHG_RS00510 or OMHG_RS04810 or OMHG_RS07460

10. cytochrome oxidase bd (menaquinol-8: 2 protons) (CYTBD2), EC 1.10.3.12
   2 H+ [cytoplasm] + Menaquinol 8 [cytoplasm] + 0.5 O2 [cytoplasm] -> H2O [cytoplasm] + 2 H+ [extracellular] + Menaquinone 8 [cytoplasm]
   Genes: OMHG_RS09105 or OMHG_RS09110 or OMHG_RS11870

11. NADH dehydrogenase (menaquinone-8 & 0 protons) (NADH10), EC 1.6.5.3
   H+ + Menaquinone 8 + NADH -> Menaquinol 8 + NAD+  (cytoplasm)
   Genes: OMHG_RS07305 or OMHG_RS17145 or OMHG_RS16760 or OMHG_RS04220 or OMHG_RS00510 or OMHG_RS04810 or OMHG_RS07460